# Metabolism of xenobiotics by cytochrome P450 - Mustela nigripes (black-footed ferret)
KEGG pathway mnp00980
Organism: Mustela nigripes (black-footed ferret) (Eukaryotes > Animals > Mammals > Carnivora)
Derived from the reference map by orthology, which does not show that the pathway is active here.
Class: Metabolism > Xenobiotics biodegradation and metabolism

Reactions:
  Naphthalene => (1S,2R)-Naphthalene 1,2-oxide + (1R,2S)-Naphthalene 1,2-oxide. Naphthalene + NADPH + Oxygen + H+ <=> (1R,2S)-Naphthalene 1,2-oxide + NADP+ + H2O (R07000, EC 1.14.14.1, 1.14.14.-). Catalysed by cytochrome P450 family 1 subfamily A1: 131999167; cytochrome P450 family 1 subfamily A2: 131999166; cytochrome P450 family 2 subfamily E1: 132016915; cytochrome P450 family 2 subfamily F: 132005011; cytochrome P450 family 2 subfamily S1: 132005393.
  (1R,2S)-Naphthalene 1,2-oxide => (1R)-Hydroxy-(2R)-glutathionyl-1,2-dihydronaphthalene. (1R,2S)-Naphthalene 1,2-oxide + Glutathione <=> (1R)-Hydroxy-(2R)-glutathionyl-1,2-dihydronaphthalene (R07002, EC 2.5.1.18). Catalysed by glutathione S-transferase: GSTM3 (132000623), 132001265, 132001266, 132008732, MGST2 (132014776), 132016759, GSTO1 (132016760), 132017968, 132017970, 132018624, 132018625, MGST1 (132020622), 132023380, GSTT2B (132023382), 132023861, 132023862, 132023863, MGST3 (132025733); prostaglandin-H2 D-isomerase / glutathione transferase: HPGDS (132014046); glutathione S-transferase kappa 1: GSTK1 (132015618); glutathione S-transferase P: 132017791, 132017797.
  (1R,2S)-Naphthalene 1,2-oxide => 1,2-Dihydronaphthalene-1,2-diol. (1R,2S)-Naphthalene 1,2-oxide + H2O <=> 1,2-Dihydronaphthalene-1,2-diol (R07013, EC 3.3.2.9). Catalysed by microsomal epoxide hydrolase: EPHX1 (132025517).
  1,2-Dihydronaphthalene-1,2-diol => Naphthalene-1,2-diol. 1,2-Dihydronaphthalene-1,2-diol + NADP+ <=> Naphthalene-1,2-diol + NADPH + H+ (R07015, EC 1.3.1.20). Catalysed by dihydrodiol dehydrogenase / D-xylose 1-dehydrogenase (NADP): DHDH (132005413).
  (1S,2R)-Naphthalene 1,2-oxide => (1R)-Glutathionyl-(2R)-hydroxy-1,2-dihydronaphthalene. (1S,2R)-Naphthalene 1,2-oxide + Glutathione <=> (1R)-Glutathionyl-(2R)-hydroxy-1,2-dihydronaphthalene (R07003, EC 2.5.1.18). Catalysed by glutathione S-transferase: GSTM3, 132001265, 132001266, 132008732, MGST2, 132016759, GSTO1, 132017968, 132017970, 132018624, 132018625, MGST1, 132023380, GSTT2B, 132023861, 132023862, 132023863, MGST3; prostaglandin-H2 D-isomerase / glutathione transferase: HPGDS; glutathione S-transferase kappa 1: GSTK1; glutathione S-transferase P: 132017791, 132017797.
  (1S,2R)-Naphthalene 1,2-oxide => (1S)-Hydroxy-(2S)-glutathionyl-1,2-dihydronaphthalene. (1S,2R)-Naphthalene 1,2-oxide + Glutathione <=> (1S)-Hydroxy-(2S)-glutathionyl-1,2-dihydronaphthalene (R07004, EC 2.5.1.18). Catalysed by glutathione S-transferase: GSTM3, 132001265, 132001266, 132008732, MGST2, 132016759, GSTO1, 132017968, 132017970, 132018624, 132018625, MGST1, 132023380, GSTT2B, 132023861, 132023862, 132023863, MGST3; prostaglandin-H2 D-isomerase / glutathione transferase: HPGDS; glutathione S-transferase kappa 1: GSTK1; glutathione S-transferase P: 132017791, 132017797.
  (1S,2R)-Naphthalene 1,2-oxide => 1,2-Dihydronaphthalene-1,2-diol. (1S,2R)-Naphthalene 1,2-oxide + H2O <=> 1,2-Dihydronaphthalene-1,2-diol (R07014, EC 3.3.2.9). Catalysed by microsomal epoxide hydrolase: EPHX1.
  Naphthalene => (1S,2R)-Naphthalene 1,2-oxide + (1R,2S)-Naphthalene 1,2-oxide. Naphthalene + NADPH + Oxygen + H+ <=> (1S,2R)-Naphthalene 1,2-oxide + NADP+ + H2O (R07001, EC 1.14.14.1, 1.14.14.-). Catalysed by cytochrome P450 family 1 subfamily A1: 131999167; cytochrome P450 family 1 subfamily A2: 131999166; cytochrome P450 family 2 subfamily E1: 132016915; cytochrome P450 family 2 subfamily F: 132005011; cytochrome P450 family 2 subfamily S1: 132005393.
  1-Nitronaphthalene => 1-Nitronaphthalene-5,6-oxide + 1-Nitronaphthalene-7,8-oxide. 1-Nitronaphthalene + NADPH + Oxygen + H+ <=> 1-Nitronaphthalene-7,8-oxide + NADP+ + H2O (R07021, EC 1.14.14.1, 1.14.14.-). Catalysed by cytochrome P450 family 1 subfamily A1: 131999167; cytochrome P450 family 1 subfamily A2: 131999166; cytochrome P450 family 2 subfamily E1: 132016915.
  1-Nitronaphthalene-7,8-oxide => 1-Nitro-7-hydroxy-8-glutathionyl-7,8-dihydronaphthalene. 1-Nitronaphthalene-7,8-oxide + Glutathione <=> 1-Nitro-7-hydroxy-8-glutathionyl-7,8-dihydronaphthalene (R07023, EC 2.5.1.18). Catalysed by glutathione S-transferase: GSTM3, 132001265, 132001266, 132008732, MGST2, 132016759, GSTO1, 132017968, 132017970, 132018624, 132018625, MGST1, 132023380, GSTT2B, 132023861, 132023862, 132023863, MGST3; prostaglandin-H2 D-isomerase / glutathione transferase: HPGDS; glutathione S-transferase kappa 1: GSTK1; glutathione S-transferase P: 132017791, 132017797.
  1-Nitronaphthalene-7,8-oxide => 1-Nitro-7-glutathionyl-8-hydroxy-7,8-dihydronaphthalene. 1-Nitronaphthalene-7,8-oxide + Glutathione <=> 1-Nitro-7-glutathionyl-8-hydroxy-7,8-dihydronaphthalene (R07024, EC 2.5.1.18). Catalysed by glutathione S-transferase: GSTM3, 132001265, 132001266, 132008732, MGST2, 132016759, GSTO1, 132017968, 132017970, 132018624, 132018625, MGST1, 132023380, GSTT2B, 132023861, 132023862, 132023863, MGST3; prostaglandin-H2 D-isomerase / glutathione transferase: HPGDS; glutathione S-transferase kappa 1: GSTK1; glutathione S-transferase P: 132017791, 132017797.
  1-Nitronaphthalene-5,6-oxide => 1-Nitro-5-hydroxy-6-glutathionyl-5,6-dihydronaphthalene. 1-Nitronaphthalene-5,6-oxide + Glutathione <=> 1-Nitro-5-hydroxy-6-glutathionyl-5,6-dihydronaphthalene (R07025, EC 2.5.1.18). Catalysed by glutathione S-transferase: GSTM3, 132001265, 132001266, 132008732, MGST2, 132016759, GSTO1, 132017968, 132017970, 132018624, 132018625, MGST1, 132023380, GSTT2B, 132023861, 132023862, 132023863, MGST3; prostaglandin-H2 D-isomerase / glutathione transferase: HPGDS; glutathione S-transferase kappa 1: GSTK1; glutathione S-transferase P: 132017791, 132017797.
  1-Nitronaphthalene-5,6-oxide => 1-Nitro-5-glutathionyl-6-hydroxy-5,6-dihydronaphthalene. 1-Nitronaphthalene-5,6-oxide + Glutathione <=> 1-Nitro-5-glutathionyl-6-hydroxy-5,6-dihydronaphthalene (R07026, EC 2.5.1.18). Catalysed by glutathione S-transferase: GSTM3, 132001265, 132001266, 132008732, MGST2, 132016759, GSTO1, 132017968, 132017970, 132018624, 132018625, MGST1, 132023380, GSTT2B, 132023861, 132023862, 132023863, MGST3; prostaglandin-H2 D-isomerase / glutathione transferase: HPGDS; glutathione S-transferase kappa 1: GSTK1; glutathione S-transferase P: 132017791, 132017797.
  1-Nitronaphthalene-5,6-oxide => 1-Nitro-5,6-dihydroxy-dihydronaphthalene. 1-Nitronaphthalene-5,6-oxide + H2O <=> 1-Nitro-5,6-dihydroxy-dihydronaphthalene (R07027, EC 3.3.2.9). Catalysed by microsomal epoxide hydrolase: EPHX1.
  1-Nitronaphthalene => 1-Nitronaphthalene-5,6-oxide + 1-Nitronaphthalene-7,8-oxide. 1-Nitronaphthalene + NADPH + Oxygen + H+ <=> 1-Nitronaphthalene-5,6-oxide + NADP+ + H2O (R07022, EC 1.14.14.1, 1.14.14.-). Catalysed by cytochrome P450 family 1 subfamily A1: 131999167; cytochrome P450 family 1 subfamily A2: 131999166; cytochrome P450 family 2 subfamily E1: 132016915.
  Bromobenzene => Bromobenzene-3,4-oxide. Bromobenzene + NADPH + Oxygen + H+ <=> Bromobenzene-3,4-oxide + NADP+ + H2O (R07066, EC 1.14.14.-). Catalysed by cytochrome P450 family 2 subfamily E1: 132016915.
  Bromobenzene-3,4-oxide => 3,4-Dihydro-3-hydroxy-4-S-glutathionyl bromobenzene. Bromobenzene-3,4-oxide + Glutathione <=> 3,4-Dihydro-3-hydroxy-4-S-glutathionyl bromobenzene (R07069, EC 2.5.1.18). Catalysed by glutathione S-transferase: GSTM3, 132001265, 132001266, 132008732, MGST2, 132016759, GSTO1, 132017968, 132017970, 132018624, 132018625, MGST1, 132023380, GSTT2B, 132023861, 132023862, 132023863, MGST3; prostaglandin-H2 D-isomerase / glutathione transferase: HPGDS; glutathione S-transferase kappa 1: GSTK1; glutathione S-transferase P: 132017791, 132017797.
  Bromobenzene-3,4-oxide => Bromobenzene-3,4-dihydrodiol. Bromobenzene-3,4-oxide + H2O <=> Bromobenzene-3,4-dihydrodiol (R07071, EC 3.3.2.9). Catalysed by microsomal epoxide hydrolase: EPHX1.
  4-Bromophenol => 4-Bromophenol-2,3-epoxide. 4-Bromophenol + NADPH + Oxygen + H+ <=> 4-Bromophenol-2,3-epoxide + NADP+ + H2O (R07075, EC 1.14.14.-). Catalysed by cytochrome P450 family 2 subfamily E1: 132016915.
  Bromobenzene => Bromobenzene-2,3-oxide. Bromobenzene + NADPH + Oxygen + H+ <=> Bromobenzene-2,3-oxide + NADP+ + H2O (R07068, EC 1.14.14.-). Catalysed by cytochrome P450 family 2 subfamily E1: 132016915.
  Bromobenzene-2,3-oxide => 2,3-Dihydro-2-S-glutathionyl-3-hydroxy bromobenzene. Bromobenzene-2,3-oxide + Glutathione <=> 2,3-Dihydro-2-S-glutathionyl-3-hydroxy bromobenzene (R07070, EC 2.5.1.18). Catalysed by glutathione S-transferase: GSTM3, 132001265, 132001266, 132008732, MGST2, 132016759, GSTO1, 132017968, 132017970, 132018624, 132018625, MGST1, 132023380, GSTT2B, 132023861, 132023862, 132023863, MGST3; prostaglandin-H2 D-isomerase / glutathione transferase: HPGDS; glutathione S-transferase kappa 1: GSTK1; glutathione S-transferase P: 132017791, 132017797.
  Bromobenzene-2,3-oxide => Bromobenzene-2,3-dihydrodiol. Bromobenzene-2,3-oxide + H2O <=> Bromobenzene-2,3-dihydrodiol (R07072, EC 3.3.2.9). Catalysed by microsomal epoxide hydrolase: EPHX1.
  Benzo[a]pyrene => Benzo[a]pyrene-4,5-oxide + Benzo[a]pyrene-9,10-oxide + Benzo[a]pyrene-7,8-oxide. Benzo[a]pyrene + NADPH + Oxygen + H+ <=> Benzo[a]pyrene-9,10-oxide + NADP+ + H2O (R07079, EC 1.14.14.1). Catalysed by cytochrome P450 family 1 subfamily A1: 131999167; cytochrome P450 family 1 subfamily B1: 132021297.
  Benzo[a]pyrene-7,8-oxide => Benzo[a]pyrene-7,8-dihydrodiol. Benzo[a]pyrene-7,8-oxide + H2O <=> Benzo[a]pyrene-7,8-dihydrodiol (R07082, EC 3.3.2.9). Catalysed by microsomal epoxide hydrolase: EPHX1.
  Benzo[a]pyrene-7,8-dihydrodiol => 7,8-Dihydro-7-hydroxy-8-S-glutathionyl-benzo[a]pyrene. Benzo[a]pyrene-7,8-dihydrodiol + Glutathione <=> 7,8-Dihydro-7-hydroxy-8-S-glutathionyl-benzo[a]pyrene + H2O (R07084, EC 2.5.1.18). Catalysed by glutathione S-transferase: GSTM3, 132001265, 132001266, 132008732, MGST2, 132016759, GSTO1, 132017968, 132017970, 132018624, 132018625, MGST1, 132023380, GSTT2B, 132023861, 132023862, 132023863, MGST3; prostaglandin-H2 D-isomerase / glutathione transferase: HPGDS; glutathione S-transferase kappa 1: GSTK1; glutathione S-transferase P: 132017791, 132017797.
  Benzo[a]pyrene-7,8-dihydrodiol => Benzo[a]pyrene-7,8-dihydrodiol-9,10-oxide. Benzo[a]pyrene-7,8-dihydrodiol + NADPH + Oxygen + H+ <=> Benzo[a]pyrene-7,8-dihydrodiol-9,10-oxide + NADP+ + H2O (R07085, EC 1.14.14.1). Catalysed by cytochrome P450 family 1 subfamily A1: 131999167; cytochrome P450 family 1 subfamily B1: 132021297.
  9-Hydroxybenzo[a]pyrene => 9-Hydroxybenzo[a]pyrene-4,5-oxide. 9-Hydroxybenzo[a]pyrene + NADPH + Oxygen + H+ <=> 9-Hydroxybenzo[a]pyrene-4,5-oxide + NADP+ + H2O (R07087, EC 1.14.14.1). Catalysed by cytochrome P450 family 1 subfamily A1: 131999167; cytochrome P450 family 1 subfamily B1: 132021297.
  Benzo[a]pyrene-4,5-oxide => 4,5-Dihydro-4-hydroxy-5-S-glutathionyl-benzo[a]pyrene. Benzo[a]pyrene-4,5-oxide + Glutathione <=> 4,5-Dihydro-4-hydroxy-5-S-glutathionyl-benzo[a]pyrene (R07083, EC 2.5.1.18). Catalysed by glutathione S-transferase: GSTM3, 132001265, 132001266, 132008732, MGST2, 132016759, GSTO1, 132017968, 132017970, 132018624, 132018625, MGST1, 132023380, GSTT2B, 132023861, 132023862, 132023863, MGST3; prostaglandin-H2 D-isomerase / glutathione transferase: HPGDS; glutathione S-transferase kappa 1: GSTK1; glutathione S-transferase P: 132017791, 132017797.
  Benzo[a]pyrene => Benzo[a]pyrene-4,5-oxide + Benzo[a]pyrene-9,10-oxide + Benzo[a]pyrene-7,8-oxide. Benzo[a]pyrene + NADPH + Oxygen + H+ <=> Benzo[a]pyrene-7,8-oxide + NADP+ + H2O (R07080, EC 1.14.14.1). Catalysed by cytochrome P450 family 1 subfamily A1: 131999167; cytochrome P450 family 1 subfamily B1: 132021297.
  Benzo[a]pyrene => Benzo[a]pyrene-4,5-oxide + Benzo[a]pyrene-9,10-oxide + Benzo[a]pyrene-7,8-oxide. Benzo[a]pyrene + NADPH + Oxygen + H+ <=> Benzo[a]pyrene-4,5-oxide + NADP+ + H2O (R07081, EC 1.14.14.1). Catalysed by cytochrome P450 family 1 subfamily A1: 131999167; cytochrome P450 family 1 subfamily B1: 132021297.
  1,1-Dichloroethylene => 2,2-Dichloroacetaldehyde. 1,1-Dichloroethylene + NADPH + Oxygen + H+ <=> 2,2-Dichloroacetaldehyde + NADP+ + H2O (R07088, EC 1.14.14.-). Catalysed by cytochrome P450 family 2 subfamily E1: 132016915.
  2,2-Dichloroacetaldehyde => S-(2,2-Dichloro-1-hydroxy)ethyl glutathione. 2,2-Dichloroacetaldehyde + Glutathione <=> S-(2,2-Dichloro-1-hydroxy)ethyl glutathione (R07091, EC 2.5.1.18). Catalysed by glutathione S-transferase: GSTM3, 132001265, 132001266, 132008732, MGST2, 132016759, GSTO1, 132017968, 132017970, 132018624, 132018625, MGST1, 132023380, GSTT2B, 132023861, 132023862, 132023863, MGST3; prostaglandin-H2 D-isomerase / glutathione transferase: HPGDS; glutathione S-transferase kappa 1: GSTK1; glutathione S-transferase P: 132017791, 132017797.
  1,1-Dichloroethylene => 1,1-Dichloroethylene epoxide. 1,1-Dichloroethylene + NADPH + Oxygen + H+ <=> 1,1-Dichloroethylene epoxide + NADP+ + H2O (R07089, EC 1.14.14.-). Catalysed by cytochrome P450 family 2 subfamily E1: 132016915.
  1,1-Dichloroethylene epoxide => 2-(S-Glutathionyl)acetyl chloride. 1,1-Dichloroethylene epoxide + Glutathione <=> 2-(S-Glutathionyl)acetyl chloride + Hydrochloric acid (R07092, EC 2.5.1.18). Catalysed by glutathione S-transferase: GSTM3, 132001265, 132001266, 132008732, MGST2, 132016759, GSTO1, 132017968, 132017970, 132018624, 132018625, MGST1, 132023380, GSTT2B, 132023861, 132023862, 132023863, MGST3; prostaglandin-H2 D-isomerase / glutathione transferase: HPGDS; glutathione S-transferase kappa 1: GSTK1; glutathione S-transferase P: 132017791, 132017797.
  2-(S-Glutathionyl)acetyl chloride => 2-(S-Glutathionyl)acetyl glutathione. 2-(S-Glutathionyl)acetyl chloride + Glutathione <=> 2-(S-Glutathionyl)acetyl glutathione + Hydrochloric acid (R07094, EC 2.5.1.18). Catalysed by glutathione S-transferase: GSTM3, 132001265, 132001266, 132008732, MGST2, 132016759, GSTO1, 132017968, 132017970, 132018624, 132018625, MGST1, 132023380, GSTT2B, 132023861, 132023862, 132023863, MGST3; prostaglandin-H2 D-isomerase / glutathione transferase: HPGDS; glutathione S-transferase kappa 1: GSTK1; glutathione S-transferase P: 132017791, 132017797.
  1,1-Dichloroethylene => Chloroacetyl chloride. 1,1-Dichloroethylene + NADPH + Oxygen + H+ <=> Chloroacetyl chloride + NADP+ + H2O (R07090, EC 1.14.14.-). Catalysed by cytochrome P450 family 2 subfamily E1: 132016915.
  Chloroacetyl chloride => S-(2-Chloroacetyl)glutathione. Chloroacetyl chloride + Glutathione <=> S-(2-Chloroacetyl)glutathione + Hydrochloric acid (R07093, EC 2.5.1.18). Catalysed by glutathione S-transferase: GSTM3, 132001265, 132001266, 132008732, MGST2, 132016759, GSTO1, 132017968, 132017970, 132018624, 132018625, MGST1, 132023380, GSTT2B, 132023861, 132023862, 132023863, MGST3; prostaglandin-H2 D-isomerase / glutathione transferase: HPGDS; glutathione S-transferase kappa 1: GSTK1; glutathione S-transferase P: 132017791, 132017797.
  Trichloroethene => TCE epoxide. Trichloroethene + NADPH + Oxygen + H+ <=> TCE epoxide + NADP+ + H2O (R07098, EC 1.14.14.1, 1.14.14.-). Catalysed by cytochrome P450 family 1 subfamily A1: 131999167; cytochrome P450 family 1 subfamily A2: 131999166; cytochrome P450 family 2 subfamily E1: 132016915.
  Trichloroethene <=> Chloral. Trichloroethene + NADPH + Oxygen + H+ <=> Chloral + NADP+ + H2O (R07099, EC 1.14.14.1, 1.14.14.-). Catalysed by cytochrome P450 family 1 subfamily A1: 131999167; cytochrome P450 family 1 subfamily A2: 131999166; cytochrome P450 family 2 subfamily E1: 132016915.
  Chloral hydrate => Trichloroacetate. Chloral hydrate + NAD+ <=> Trichloroacetate + NADH + H+ (R07104, EC 1.2.1.5). Catalysed by aldehyde dehydrogenase (NAD(P)+): ALDH3A1 (132003288), 132017273, ALDH3B1 (132017745), ALDH3B2 (132017755).
  Chloral hydrate => Trichloroethanol. Chloral hydrate + NADH + H+ <=> Trichloroethanol + NAD+ + H2O (R07105, EC 1.1.1.1). Catalysed by S-(hydroxymethyl)glutathione dehydrogenase / alcohol dehydrogenase: ADH5 (132001609); alcohol dehydrogenase 1/7: 132001632; alcohol dehydrogenase 6: ADH6 (132014067); alcohol dehydrogenase 4: ADH4 (132001623).
  Trichloroethanol <=> Trichloroethanol glucuronide. Trichloroethanol + UDP-glucuronate <=> Trichloroethanol glucuronide + UDP (R07106, EC 2.4.1.17). Catalysed by glucuronosyltransferase: 132006809, 132006819, 132006824, 132013660.
  Trichloroethanol => Trichloroacetate. Trichloroethanol + 2 NADPH + 2 Oxygen + 2 H+ <=> Trichloroacetate + 2 NADP+ + 3 H2O (R07107, EC 1.14.14.-). Catalysed by cytochrome P450 family 2 subfamily E1: 132016915.
  Trichloroethene => S-(1,2-Dichlorovinyl)glutathione. Trichloroethene + Glutathione <=> S-(1,2-Dichlorovinyl)glutathione + Hydrochloric acid (R07100, EC 2.5.1.18). Catalysed by glutathione S-transferase: GSTM3, 132001265, 132001266, 132008732, MGST2, 132016759, GSTO1, 132017968, 132017970, 132018624, 132018625, MGST1, 132023380, GSTT2B, 132023861, 132023862, 132023863, MGST3; prostaglandin-H2 D-isomerase / glutathione transferase: HPGDS; glutathione S-transferase kappa 1: GSTK1; glutathione S-transferase P: 132017791, 132017797.
  1,2-Dibromoethane => 2-Bromoacetaldehyde. 1,2-Dibromoethane + NADPH + Oxygen + H+ <=> 2-Bromoacetaldehyde + NADP+ + H2O + Hydrobromic acid (R07112, EC 1.14.14.-). Catalysed by cytochrome P450 family 2 subfamily E1: 132016915.
  2-Bromoacetaldehyde => S-(Formylmethyl)glutathione. 2-Bromoacetaldehyde + Glutathione <=> S-(Formylmethyl)glutathione + Hydrobromic acid (R07116, EC 2.5.1.18). Catalysed by glutathione S-transferase: GSTM3, 132001265, 132001266, 132008732, MGST2, 132016759, GSTO1, 132017968, 132017970, 132018624, 132018625, MGST1, 132023380, GSTT2B, 132023861, 132023862, 132023863, MGST3; prostaglandin-H2 D-isomerase / glutathione transferase: HPGDS; glutathione S-transferase kappa 1: GSTK1; glutathione S-transferase P: 132017791, 132017797.
  1,2-Dibromoethane => Glutathione episulfonium ion. 1,2-Dibromoethane + Glutathione + H+ <=> Glutathione episulfonium ion + 2 Hydrobromic acid (R07113, EC 2.5.1.18). Catalysed by glutathione S-transferase: GSTM3, 132001265, 132001266, 132008732, MGST2, 132016759, GSTO1, 132017968, 132017970, 132018624, 132018625, MGST1, 132023380, GSTT2B, 132023861, 132023862, 132023863, MGST3; prostaglandin-H2 D-isomerase / glutathione transferase: HPGDS; glutathione S-transferase kappa 1: GSTK1; glutathione S-transferase P: 132017791, 132017797.
  Aflatoxin B1 => Aflatoxin M1. Aflatoxin B1 + Oxygen + NADPH + H+ <=> Aflatoxin M1 + H2O + NADP+ (R09405, EC 1.14.14.1). Catalysed by cytochrome P450 family 1 subfamily A2: 131999166.
  Aflatoxin B1 => Aflatoxin B1-endo-8,9-epoxide. Aflatoxin B1 + Oxygen + NADPH + H+ <=> Aflatoxin B1-endo-8,9-epoxide + H2O + NADP+ (R09407, EC 1.14.14.1). Catalysed by cytochrome P450 family 1 subfamily A2: 131999166.
  Aflatoxin B1 => Aflatoxin B1-exo-8,9-epoxide. Aflatoxin B1 + Oxygen + NADPH + H+ <=> Aflatoxin B1-exo-8,9-epoxide + H2O + NADP+ (R09408, EC 1.14.14.1). Catalysed by cytochrome P450 family 1 subfamily A2: 131999166.
  Aflatoxin B1-exo-8,9-epoxide => Aflatoxin B1exo-8,9-epoxide-GSH. Aflatoxin B1-exo-8,9-epoxide + Glutathione <=> Aflatoxin B1exo-8,9-epoxide-GSH (R09409, EC 2.5.1.18). Catalysed by glutathione S-transferase: GSTM3, 132001265, 132001266, 132008732, MGST2, 132016759, GSTO1, 132017968, 132017970, 132018624, 132018625, MGST1, 132023380, GSTT2B, 132023861, 132023862, 132023863, MGST3; prostaglandin-H2 D-isomerase / glutathione transferase: HPGDS; glutathione S-transferase kappa 1: GSTK1; glutathione S-transferase P: 132017791, 132017797.
  Aflatoxin B1-exo-8,9-epoxide => Aflatoxin B1 diol. Aflatoxin B1-exo-8,9-epoxide + H2O <=> Aflatoxin B1 diol (R09410, EC 3.3.2.9). Catalysed by microsomal epoxide hydrolase: EPHX1.
  Aflatoxin B1 dialdehyde <=> 1,2,3,4-Tetrahydro-alpha,7-dihydroxy-beta-(hydroxymethyl)-9-methoxy-3,4-dioxocyclopenta[c][1]benzopyran-6-propanal (R09412). Catalysed by aflatoxin B1 aldehyde reductase: 132001667.
  1,2,3,4-Tetrahydro-alpha,7-dihydroxy-beta-(hydroxymethyl)-9-methoxy-3,4-dioxocyclopenta[c][1]benzopyran-6-propanal <=> 6-[2,3-Dihydroxy-1-(hydroxymethyl)propyl]-1,2-dihydro-7-hydroxy-9-methoxy-cyclopenta[c][1]benzopyran-3,4-dione (R09414). Catalysed by aflatoxin B1 aldehyde reductase: 132001667.
  Aflatoxin B1 dialdehyde <=> alpha-(1,2-Dihydroxyethyl)-1,2,3,4-tetrahydro-7-hydroxy-9-methoxy-3,4-dioxocyclopenta[c][1]benzopyran-6-acetaldehyde (R09413). Catalysed by aflatoxin B1 aldehyde reductase: 132001667.
  alpha-(1,2-Dihydroxyethyl)-1,2,3,4-tetrahydro-7-hydroxy-9-methoxy-3,4-dioxocyclopenta[c][1]benzopyran-6-acetaldehyde <=> 6-[2,3-Dihydroxy-1-(hydroxymethyl)propyl]-1,2-dihydro-7-hydroxy-9-methoxy-cyclopenta[c][1]benzopyran-3,4-dione (R09415). Catalysed by aflatoxin B1 aldehyde reductase: 132001667.
  7,12-Dimethylbenz[a]anthracene => 1a,11b-Dihydro-4,9-dimethylbenz[a]anthra[3,4-b]oxirene. 7,12-Dimethylbenz[a]anthracene + Oxygen + NADPH + H+ <=> 1a,11b-Dihydro-4,9-dimethylbenz[a]anthra[3,4-b]oxirene + H2O + NADP+ (R09416, EC 1.14.14.1). Catalysed by cytochrome P450 family 1 subfamily B1: 132021297.
  1a,11b-Dihydro-4,9-dimethylbenz[a]anthra[3,4-b]oxirene => trans-3,4-Dihydro-3,4-dihydroxy-7,12-dimethylbenz[a]anthracene. 1a,11b-Dihydro-4,9-dimethylbenz[a]anthra[3,4-b]oxirene + H2O <=> trans-3,4-Dihydro-3,4-dihydroxy-7,12-dimethylbenz[a]anthracene (R09417, EC 3.3.2.9). Catalysed by microsomal epoxide hydrolase: EPHX1.
  trans-3,4-Dihydro-3,4-dihydroxy-7,12-dimethylbenz[a]anthracene => (1aalpha,2beta,3alpha,11calpha)-1a,2,3,11c-Tetrahydro-6,11-dimethylbenzo[6,7]phenanthro[3,4-b]oxirene-2,3-diol. trans-3,4-Dihydro-3,4-dihydroxy-7,12-dimethylbenz[a]anthracene + Oxygen + NADPH + H+ <=> (1aalpha,2beta,3alpha,11calpha)-1a,2,3,11c-Tetrahydro-6,11-dimethylbenzo[6,7]phenanthro[3,4-b]oxirene-2,3-diol + H2O + NADP+ (R09418, EC 1.14.14.1). Catalysed by cytochrome P450 family 1 subfamily A1: 131999167; cytochrome P450 family 1 subfamily B1: 132021297.
  4-(N-Nitrosomethylamino)-1-(3-pyridyl)-1-butanone => 4-(Methylnitrosamino)-1-(3-pyridyl)-1-butanol. 4-(N-Nitrosomethylamino)-1-(3-pyridyl)-1-butanone + NADPH + H+ <=> 4-(Methylnitrosamino)-1-(3-pyridyl)-1-butanol + NADP+ (R09420, EC 1.1.1.146, 1.1.1.184). Catalysed by carbonyl reductase 1: CBR1 (132012378), 132012380; carbonyl reductase 2: 132004315; carbonyl reductase 3: 132012381; corticosteroid 11-beta-dehydrogenase isozyme 1: HSD11B1L (132010834), HSD11B1 (132025549).
  Links 4-(Methylnitrosamino)-1-(3-pyridyl)-1-butanol and 4-(Methylnitrosamino)-1-(3-pyridyl)-1-butanol glucuronide. 4-(Methylnitrosamino)-1-(3-pyridyl)-1-butanol + UDP-glucuronate <=> 4-(Methylnitrosamino)-1-(3-pyridyl)-1-butanol glucuronide + UDP (R09426, EC 2.4.1.17). Catalysed by glucuronosyltransferase: 132006809, 132006819, 132006824, 132013660.
  Links 4-(Methylnitrosamino)-1-(3-pyridyl)-1-butanol and NNAL-N-glucuronide. 4-(Methylnitrosamino)-1-(3-pyridyl)-1-butanol + UDP-glucuronate <=> NNAL-N-glucuronide + UDP (R09427, EC 2.4.1.17). Catalysed by glucuronosyltransferase: 132006809, 132006819, 132006824, 132013660.
  4-(N-Nitrosomethylamino)-1-(3-pyridyl)-1-butanone => 4-[(Hydroxymethyl)nitrosoamino]-1-(3-pyridinyl)-1-butanone. 4-(N-Nitrosomethylamino)-1-(3-pyridyl)-1-butanone + Oxygen + NADPH + H+ <=> 4-[(Hydroxymethyl)nitrosoamino]-1-(3-pyridinyl)-1-butanone + H2O + NADP+ (R09421, EC 1.14.14.-). Catalysed by cytochrome P450 family 2 subfamily E1: 132016915.
  4-(N-Nitrosomethylamino)-1-(3-pyridyl)-1-butanone => 4-Hydroxy-4-(methylnitrosoamino)-1-(3-pyridinyl)-1-butanone. 4-(N-Nitrosomethylamino)-1-(3-pyridyl)-1-butanone + Oxygen + NADPH + H+ <=> 4-Hydroxy-4-(methylnitrosoamino)-1-(3-pyridinyl)-1-butanone + H2O + NADP+ (R09423, EC 1.14.14.1). Catalysed by cytochrome P450 family 1 subfamily A1: 131999167.
  7,12-Dimethylbenz[a]anthracene => 7,12-Dimethylbenz[a]anthracene 5,6-oxide. 7,12-Dimethylbenz[a]anthracene + Oxygen + NADPH + H+ <=> 7,12-Dimethylbenz[a]anthracene 5,6-oxide + H2O + NADP+ (R09442, EC 1.14.14.1). Catalysed by cytochrome P450 family 1 subfamily A1: 131999167; cytochrome P450 family 1 subfamily B1: 132021297.
  7,12-Dimethylbenz[a]anthracene 5,6-oxide => trans-5,6-Dihydro-5,6-dihydroxy-7,12-dimethylbenz[a]anthracene. 7,12-Dimethylbenz[a]anthracene 5,6-oxide + H2O <=> trans-5,6-Dihydro-5,6-dihydroxy-7,12-dimethylbenz[a]anthracene (R09443, EC 3.3.2.9). Catalysed by microsomal epoxide hydrolase: EPHX1.
